# Homologous recombination - Vitis vinifera (wine grape)
KEGG pathway vvi03440
Organism: Vitis vinifera (wine grape) (Eukaryotes > Plants > Eudicots > Grape family)
Projected from a reference pathway through KEGG orthologs, so not all of it need apply to this organism.
Class: Genetic Information Processing > Replication and repair

Homologous recombination (HR) is essential for the accurate repair of DNA double-strand breaks (DSBs), potentially lethal lesions. HR takes place in the late S-G2 phase of the cell cycle and involves the generation of a single-stranded region of DNA, followed by strand invasion, formation of a Holliday junction, DNA synthesis using the intact strand as a template, branch migration and resolution. It is investigated that RecA/Rad51 family proteins play a central role. The breast cancer susceptibility protein Brca2 and the RecQ helicase BLM (Bloom syndrome mutated) are tumor suppressors that maintain genome integrity, at least in part, through HR.

Interactions and regulation (reference wiring, genes placed by orthology)
Key: -> activation, -| inhibition, => induced expression, =| repressed expression, --- binding, -+- dissociation, ..> indirect effect, -/- lost interaction, ... state change.
100243413 [RAD50] --- 100252167 [MRE11]
100243413 [RAD50] is linked to 100853048 [NBN] (relation type not given)
100251396 [BRIP1] --- 100257310 [TOPBP1]/100260958 [TOPBP1]
100260976 [BABAM] --- 100264259 [BRE]; 100253140 [BRCC3]
100241398 [BRCA2] --- 100267214 [SHFM1]

Genes
100258550: single-stranded DNA-binding protein, mitochondrial [K03111]
100249133: DNA repair protein RecA homolog 1, chloroplastic [K03553]
100257827: DNA repair protein RecA homolog 3, mitochondrial [K03553]
100257153: DNA polymerase I B, chloroplastic/mitochondrial [K02335; EC 2.7.7.7]
100252614: ATP-dependent DNA helicase homolog RECG, chloroplastic isoform X2 [K03655; EC 5.6.2.4]
100243413: DNA repair protein RAD50 isoform X1 [K10866; EC 3.6.-.-]
100252167: double-strand break repair protein MRE11 isoform X2 [K10865]
100853048: nibrin homolog isoform X1 [K10867]
100250198: serine/threonine-protein kinase ATM isoform X1 [K04728; EC 2.7.11.1]
100253255: BRCA1-associated RING domain protein 1 isoform X1 [K10683]
100256563: protein BREAST CANCER SUSCEPTIBILITY 1 homolog [K10683]
100251396: uncharacterized protein LOC100251396 [K15362; EC 5.6.2.3]
100257310: BRCT domain-containing protein At4g02110 [K10728]
100260958: uncharacterized protein LOC100260958 isoform X1 [K10728]
100260976: uncharacterized protein LOC100260976 [K20776]
100264259: uncharacterized protein LOC100264259 [K12173]
100253140: uncharacterized protein LOC100253140 [K11864; EC 3.4.19.-]
100241398: protein BREAST CANCER SUSCEPTIBILITY 2 homolog B isoform X2 [K08775]
100267214: protein DELETION OF SUV3 SUPPRESSOR 1(I) [K10881]
100255412: replication protein A 70 kDa DNA-binding subunit B [K07466]
100263039: replication protein A 70 kDa DNA-binding subunit A [K07466]
100268119: replication protein A 70 kDa DNA-binding subunit A [K07466]
100245725: replication protein A 32 kDa subunit A [K10739]
100254758: replication protein A 32 kDa subunit B isoform X2 [K10739]
100244193: replication protein A 14 kDa subunit B [K10740]
100264936: replication protein A 14 kDa subunit B [K10740]
100252629: DNA repair protein RAD51 homolog [K04482]
100250095: DNA repair protein RAD51 homolog 2 isoform X2 [K10869]
100267711: DNA repair protein RAD51 homolog 3 [K10870]
100257115: DNA repair protein RAD51 homolog 4 [K10871]
100262890: DNA repair protein XRCC2 homolog isoform X2 [K10879]
100251380: DNA repair protein XRCC3 homolog [K10880]
100246859: protein CHROMATIN REMODELING 25 [K10875; EC 5.6.2.-]
100248561: protein CHROMATIN REMODELING 35 [K10875; EC 5.6.2.-]
100250037: SNF2 domain-containing protein CLASSY 1 isoform X2 [K10875; EC 5.6.2.-]
100260281: protein CHROMATIN REMODELING 35 [K10875; EC 5.6.2.-]
100267731: SNF2 domain-containing protein CLASSY 3 [K10875; EC 5.6.2.-]
100246530: DNA polymerase delta catalytic subunit isoform X1 [K02327; EC 2.7.7.7]
100241865: DNA polymerase delta small subunit isoform X1 [K02328]
100250468: uncharacterized protein LOC100250468 isoform X1 [K03504]
100263057: uncharacterized protein LOC100263057 [K03505]
100242171: ATP-dependent DNA helicase Q-like 3 [K10901; EC 5.6.2.4]
100245652: ATP-dependent DNA helicase Q-like 4A isoform X1 [K10901; EC 5.6.2.4]
100248256: DNA topoisomerase 3-alpha isoform X3 [K03165; EC 5.6.2.1]
100260076: DNA topoisomerase 3-beta isoform X1 [K03165; EC 5.6.2.1]
100265347: crossover junction endonuclease MUS81 isoform X1 [K08991; EC 3.1.22.-]
100254360: crossover junction endonuclease EME1B isoform X2 [K10882; EC 3.1.22.-]
